superpathay of heme b biosynthesis from glutamate

Organism: Panicum virgatum
Source: SwitchgrassCyc enzyme list, placed on PMN pathways by enzyme name (computationally predicted pathway/genome database)

Identifier: PWY-5918
Pathway class: Heme b Biosynthesis
Sub-pathways: heme b biosynthesis I (aerobic); tetrapyrrole biosynthesis I (from glutamate)
Linked pathways: L-glutamate -> L-glutamate Biosynthesis
Evidence in the reference record: computational

Summary (from the reference record of this pathway):
Heme (protoheme, heme b) is an iron-containing prosthetic group found in many essential proteins including cytochromes and heme-containing globins. In addition to its role in oxidative metabolism, heme also functions as a regulatory molecule in transcription, translation, protein targeting, protein stability, and cellular differentiation. Heme is a porphyrin member of the cyclic tetrapyrroles. Even though it is biosynthesized as protoheme, different derivatives of protoheme can be formed that differ in modifications to the porphyrin ring, including how it is bound to the protein, such as heme o, heme a, heme c, and heme d. The protoheme biosynthetic pathway shown here is found in some bacteria (including Escherichia coli), archaea, and plants. In these organisms the tetrapyrrole biosynthesis pathway starts with glutamate (see above and tetrapyrrole biosynthesis I (from glutamate)). In many other organisms, including animals, fungi, apicomplexan protozoa (such as the malaria parasite Plasmodium falciparum [PMID 15144063]), and members of the α-proteobacteria, the tetrapyrrole biosynthesis pathway starts with glycine and succinyl-CoA. Both the glycine and glutamate pathways are present in the chloroplast-containing Euglena gracilis (reviewed in [PMID 13680202, 15576047, 12051904, 16093570]).

Reactions in order:
[tetrapyrrole biosynthesis I (from glutamate)]
1. a tRNAglu + L-glutamate + ATP => an L-glutamyl-[tRNAGlu] + diphosphate + AMP (EC 6.1.1.17; GLURS-RXN)
   no enzyme is linked to this step in the database
2. an L-glutamyl-[tRNAGlu] + NADPH + H+ => (S)-4-amino-5-oxopentanoate + NADP+ + a tRNAglu (EC 1.2.1.70; GLUTRNAREDUCT-RXN)
   enzyme: glutamyl-tRNA reductase, encoded by Pavir.9NG252700, Pavir.9KG133700
3. (S)-4-amino-5-oxopentanoate => 5-aminolevulinate (EC 5.4.3.8; GSAAMINOTRANS-RXN)
   enzyme: glutamate-1-semialdehyde aminotransferase, encoded by Pavir.3NG079589, Pavir.3KG236800
4. 2 5-aminolevulinate => H+ + 2 H2O + porphobilinogen (EC 4.2.1.24; PORPHOBILSYNTH-RXN)
   enzyme: porphobilinogen synthase, encoded by Pavir.2NG635900, Pavir.4KG377402, Pavir.4NG316300
5. 4 porphobilinogen + H2O => preuroporphyrinogen + 4 ammonium (EC 2.5.1.61; OHMETHYLBILANESYN-RXN)
   enzyme: hydroxymethylbilane synthase, encoded by Pavir.1NG064000, Pavir.1KG071600
6. preuroporphyrinogen => uroporphyrinogen-III + H2O (EC 4.2.1.75; UROGENIIISYN-RXN)
   enzyme: uroporphyrinogen-III synthase, encoded by Pavir.7KG224500, Pavir.9KG649700, Pavir.7NG215634, Pavir.7NG215651, Pavir.9NG813500
[heme b biosynthesis I (aerobic)]
7. uroporphyrinogen-III + 4 H+ => coproporphyrinogen III + 4 CO2 (EC 4.1.1.37; UROGENDECARBOX-RXN)
   enzyme: uroporphyrinogen decarboxylase, encoded by Pavir.5NG280200, Pavir.9KG436100, Pavir.5KG462100, Pavir.9NG591500
8. coproporphyrinogen III + dioxygen + 2 H+ => protoporphyrinogen IX + 2 CO2 + 2 H2O (EC 1.3.3.3; RXN0-1461)
   enzyme: coproporphyrinogen III oxidase, encoded by Pavir.7KG345100, Pavir.6NG100700, Pavir.6NG099000, Pavir.5NG648501, Pavir.6KG107035, Pavir.7NG406000
9. protoporphyrinogen IX + 3 dioxygen => protoporphyrin IX + 3 hydrogen peroxide (EC 1.3.3.4; PROTOPORGENOXI-RXN)
   enzyme: protoporphyrinogen oxidase, encoded by Pavir.5NG205500, Pavir.7NG222700, Pavir.5KG217707
10. protoporphyrin IX + Fe2+ => protoheme + 2 H+ (EC 4.98.1.1; PROTOHEMEFERROCHELAT-RXN; location: periplasm (sensu Gram-negative Bacteria), cytosol)
   enzyme: ferrochelatase, encoded by Pavir.6NG271864, Pavir.2KG277810, Pavir.1NG292900, Pavir.1KG333200, Pavir.2NG155300

Genes (32): Pavir.9NG252700, Pavir.9KG133700, Pavir.3NG079589, Pavir.3KG236800, Pavir.2NG635900, Pavir.4KG377402, Pavir.4NG316300, Pavir.1NG064000, Pavir.1KG071600, Pavir.7KG224500, Pavir.9KG649700, Pavir.7NG215634, Pavir.7NG215651, Pavir.9NG813500, Pavir.5NG280200, Pavir.9KG436100, Pavir.5KG462100, Pavir.9NG591500, Pavir.7KG345100, Pavir.6NG100700, Pavir.6NG099000, Pavir.5NG648501, Pavir.6KG107035, Pavir.7NG406000, Pavir.5NG205500, Pavir.7NG222700, Pavir.5KG217707, Pavir.6NG271864, Pavir.2KG277810, Pavir.1NG292900, Pavir.1KG333200, Pavir.2NG155300
